Inorganic Ion Transport and Metabolism in Mahella australiensis 50 1 BON
Subsystem of EMBL GEMs Mahella australiensis 50 1 BON, a genome-scale metabolic model of Mahella australiensis 50 1 BON. It holds 15 reactions and 7 genes.
The model file names no subsystems; reactions are grouped by the subsystem or pathway that their identifiers have in BiGG, VMH, KEGG or MetaCyc, so a group may be only a fragment of its pathway.

- Cadmium [periplasm] → Cadmium [cytosol]. Cadmium (+2) transport in via permease (no H+), encoded by WP_013780884.1 or WP_041644231.1.
- H+ [cytosol] + 2 Chloride [periplasm] → 2 Chloride [cytosol] + H+ [periplasm]. Chloride transport out via proton antiport (2:1) (periplasm), no gene assigned.
- Co2+ [periplasm] → Co2+ [cytosol]. Cobalt transport in via permease (no H+), encoded by WP_013780884.1 or WP_041644231.1.
- Cu2+ [periplasm] → Cu2+ [cytosol]. Copper transport in via permease (no H+), encoded by WP_013780884.1 or WP_041644231.1.
- Reduced FMN + Methanesulfonate + O2 → Formaldehyde + FMN + H+ + H2O + Sulfite in the cytosol. FMNH2-dependent monooxygenase (methanesulfonate) (EC 1.14.14.5), no gene assigned.
- ATP [cytosol] + H2O [cytosol] + Fe2+ [periplasm] → ADP [cytosol] + Fe2+ [cytosol] + H+ [cytosol] + Phosphate [cytosol]. Iron (II) transport via ABC system (periplasm), encoded by WP_013781129.1.
- Fe2+ [periplasm] → Fe2+ [cytosol]. Iron (+2) transport in via permease (no H+), encoded by WP_013780884.1 or WP_041644231.1.
- H+ [periplasm] + Potassium [periplasm] → H+ [cytosol] + Potassium [cytosol]. Potassium transport in via proton symport (periplasm), encoded by WP_013782404.1.
- ATP [cytosol] + H2O [cytosol] + Magnesium [periplasm] → ADP [cytosol] + H+ [cytosol] + Magnesium [cytosol] + Phosphate [cytosol]. Magnesium (Mg+2) ABC transporter (ubtake, periplasm) (EC 3.6.3.2), encoded by WP_013779910.1 or WP_013780991.1.
- Mn2+ [periplasm] → Mn2+ [cytosol]. Manganese transport in via permease (no H+), encoded by WP_013780884.1 or WP_041644231.1.
- Ammonium [periplasm] ⇌ Ammonium [cytosol]. Ammonia reversible transport (periplasm), spontaneous (no gene).
- Nickel [cytosol] + H+ [periplasm] → H+ [cytosol] + Nickel [periplasm]. Nickle (Ni+2) transport out via proton antiport (periplasm), no gene assigned.
- H+ [periplasm] + Sulfate [periplasm] → H+ [cytosol] + Sulfate [cytosol]. Sulfate transport in via proton symport (periplasm to cytoplasm), no gene assigned.
- ATP [cytosol] + H2O [cytosol] + Zinc [cytosol] → ADP [cytosol] + H+ [cytosol] + Phosphate [cytosol] + Zinc [periplasm]. Zinc (Zn+2) ABC transporter, efflux (periplasm) (EC 3.6.3.5), encoded by WP_013781550.1.
- Zinc [periplasm] → Zinc [cytosol]. Zinc transport in via permease (no H+), encoded by WP_013780884.1 or WP_041644231.1.

Genes: WP_013780884.1, WP_041644231.1, WP_013781129.1, WP_013782404.1, WP_013779910.1, WP_013780991.1, WP_013781550.1